Organism: Obba rivulosa. Proteins placed by automatic annotation (unreviewed entries).

Sub-pathway: myo-inositol from D-glucose 6-phosphate
Step 1 of 2: inositol-3-phosphate synthase (EC 5.5.1.4). Genes: OBBRIDRAFT_724777 (A0A8E2J2V7)
  D-glucose 6-phosphate = 1D-myo-inositol 3-phosphate [RHEA:10716]
Step 2 of 2: inositol-phosphate phosphatase (EC 3.1.3.25). Genes: OBBRIDRAFT_796100 (A0A8E2AVQ9)
  a myo-inositol phosphate + H2O = myo-inositol + phosphate [RHEA:24056]

Pathway: myo-inositol biosynthesis (polyol metabolism) in Obba rivulosa.
